Organism: Arabidopsis thaliana
Source: MapMan bin assignment (PLAZA 5.0)

Cystathionine gamma-synthase (2):
- AT1G33320 (Pyridoxal phosphate (PLP)-dependent transferases superfamily protein)
- MTO1 (Pyridoxal phosphate (PLP)-dependent transferases superfamily protein)

Cystathionine beta-lyase (1):
CBL

MapMan bin: Amino acid metabolism > biosynthesis > aspartate family > aspartate-derived amino acids > methionine > transsulfuration pathway
Identifier: 4.1.2.2.6.1
Parent bin: Amino acid metabolism > biosynthesis > aspartate family > aspartate-derived amino acids > methionine
Child terms with annotated genes: Amino acid metabolism > biosynthesis > aspartate family > aspartate-derived amino acids > methionine > transsulfuration pathway > cystathionine gamma-synthase (2); Amino acid metabolism > biosynthesis > aspartate family > aspartate-derived amino acids > methionine > transsulfuration pathway > cystathionine beta-lyase (1)
